Allantoin degradation

Organism: Citrullus lanatus
Source: Plant Reactome R-CLA-1119502; GO: allantoin catabolic process (GO:0000256)

Inferred computationally, by protein orthology, from the curated rice pathway; names of forms and residue numbers follow that pathway's proteins.

Parent pathway: Amine and polyamine biosynthesis

Steps in order:

Step 1: Conversion of allantoin to allantoate
Equation: H2O + allantoin [endoplasmic reticulum lumen] -> allantoate [endoplasmic reticulum lumen]
Catalysed by: Cla019497 [endoplasmic reticulum lumen], allantoinase activity (EC 3.5.2.5)
Where:
  allantoate = allantoic acid
Followed by: step 2

Step 2: Conversion of allantoate to ureidoglycine
Equation: H2O + allantoate [endoplasmic reticulum lumen] -> S-ureidoglycine [endoplasmic reticulum lumen] + CO2 [endoplasmic reticulum lumen] + NH4+ [endoplasmic reticulum lumen]
Catalysed by: Cla019333 [endoplasmic reticulum lumen], allantoate deiminase activity (EC 3.5.3.9)
Where:
  S-ureidoglycine = (S)-2-ureidoglycine zwitterion
Followed by: step 3

Step 3: Conversion of ureidoglycine to ureidoglycolate
Equation: S-ureidoglycine [endoplasmic reticulum lumen] + H2O -> S-(-)-Ureidoglycolate [endoplasmic reticulum lumen] + NH4+ [endoplasmic reticulum lumen]
Catalysed by: Cla005345 [endoplasmic reticulum lumen], ureidoglycine aminohydrolase activity (EC 3.5.3.26)
Where:
  S-(-)-Ureidoglycolate = (-)-ureidoglycolic acid
Followed by: step 4

Step 4: Conversion of ureidoglycolate to glyoxylate
Equation: H2O + S-(-)-Ureidoglycolate [endoplasmic reticulum lumen] -> glyoxylate [endoplasmic reticulum lumen] + CO2 [endoplasmic reticulum lumen] + NH4+ [endoplasmic reticulum lumen]
Catalysed by: Cla021561 [endoplasmic reticulum lumen], ureidoglycolate hydrolase activity (EC 3.5.1.116)
Where:
  glyoxylate = glyoxylic acid
Followed by: step 5

Step 5: Conversion of glyoxylate to 2-hydroxy-3-oxopropanoic acid
Equation: glyoxylate -> 2-hydroxy-3-oxopropanoic acid + CO2
Compartment: plastid stroma
Catalysed by: Homologues of tartronate-semialdehyde synthase, tartronate-semialdehyde synthase activity (EC 4.1.1.47)
Where:
  Homologues of tartronate-semialdehyde synthase = any of Cla018090, Cla009675, Cla018088, Cla018009, Cla018086, Cla018087, Cla008148

Participating genes (11): Cla005345, Cla008148, Cla009675, Cla018009, Cla018086, Cla018087, Cla018088, Cla018090, Cla019333, Cla019497, Cla021561